# Galloway-Mowat syndrome

Organism: Mus musculus
Source: Rat Genome Database disease ontology annotations
Evidence codes: ISO sequence orthology

A syndrome that is characterized by developmental delay, progressive microcephaly, cerebral and cerebellar atrophy with extrapyramidal involvement, and optic atrophy.

Genes annotated directly (9):
- Nup133 (nucleoporin 133): ISO from ClinVar PMID:25741868
- Lage3 (L antigen family, member 3): ISO from CTD PMID:28805828
- Zfp592 (zinc finger protein 592): ISO from ClinVar PMID:25741868; ISO from CTD PMID:20531441
- Eng (endoglin): ISO from ClinVar PMID:12673790
- Wdr73 (WD repeat domain 73): ISO from OMIM; ISO from ClinVar PMID:25466283; ISO from CTD PMID:25466283; 1 more
- Trp53rka (transformation related protein 53 regulating kinase A): ISO from CTD PMID:28805828
- Gon7 (GON7 subunit of KEOPS complex): ISO from ClinVar PMID:25741868
- Osgep (O-sialoglycoprotein endopeptidase): ISO from CTD PMID:28805828
- Tprkb (Tp53rk binding protein): ISO from CTD PMID:28805828

Further genes annotated to more specific terms (3):
Nup107, Wdr4, Yrdc

Identifier: DOID:0080694
Synonyms: CAMOS; cerebellar ataxia with mental retardation, optic atrophy, and skin abnormalities; Galloway syndrome; GAMOS; microcephaly, hiatal hernia and nephrotic syndrome; microcephaly, hiatus hernia, and nephrotic syndrome
Parent terms: is a microcephaly; is a hiatus hernia; is a syndrome; is a nephrosis; is a primary cerebellar degeneration
Child terms with annotated genes: Galloway-Mowat syndrome 6 (1); Galloway-Mowat syndrome 7 (1); Galloway-Mowat syndrome 8 (1); Galloway-Mowat syndrome 9 (1); Galloway-Mowat syndrome 10 (1); Galloway-Mowat syndrome 2 (1); Galloway-Mowat syndrome 3 (1); Galloway-Mowat syndrome 4 (1); Galloway-Mowat syndrome 5 (1)
